Organism: Psychromicrobium lacuslunae IHBB 11108, genome GCF_000950575.1 (Actinomycetota); 6 of 9 orthologous groups of one pathway present.

- SecA, Preprotein translocase subunit SecA (COG0653): UM93_RS07750 (WP_045074804.1, 933 aa)
- SecE, Preprotein translocase subunit SecE (COG0690): UM93_RS09970 (WP_045075344.1, 98 aa)
- SecY, Preprotein translocase subunit SecY (COG0201): UM93_RS09590 (WP_045075232.1, 442 aa)
- Srp, Signal recognition particle GTPase Srp/Ffh (COG0541): UM93_RS06290 (WP_045074422.1, 524 aa)
- FtsY, Signal recognition particle GTPase FtsY (COG0552): UM93_RS06320 (WP_045074429.1, 389 aa)
- YidC, Membrane protein insertase Oxa1/YidC/SpoIIIJ (COG0706): UM93_RS08270 (WP_045074935.1, 249 aa), UM93_RS13535 (WP_045076066.1, 322 aa)
Not found in this genome: SecB (COG1952), SecG (COG1314), Oxa1 (COG1422)

Pathway or system: Sec pathway.
